Organism: Solanum tuberosum
Source: MapMan bin assignment (Mercator4 v7, UniTato)

Genes assigned to this bin (1):
- Soltu.DM.07G027180

MapMan bin: Cell division > meiotic recombination > meiotic double strand break initiation > meiotic topoisomerase-VI complex > component A > catalytic protein *(SPO11-1)
Identifier: 12.3.2.1.1.1
Parent bin: Cell division > meiotic recombination > meiotic double strand break initiation > meiotic topoisomerase-VI complex > component A
